N(7)-methylguanine-tRNA biosynthesis in Glomus cerebriforme

Class: tRNA modification. Proteins placed by automatic annotation (unreviewed entries).

Member: tRNA (guanine(46)-N(7))-methyltransferase (EC 2.1.1.33). Genes: TRM8 (C1645_762659, A0A397T7J6)
  guanosine(46) in tRNA + S-adenosyl-L-methionine = N(7)-methylguanosine(46) in tRNA + S-adenosyl-L-homocysteine [RHEA:42708]
Other members. Genes: C1645_817695 (A0A397TDV0)
